Organism: Panicum virgatum
Source: PlantRegMap (part 3 of 3)

Genes with the motif in their promoter, continued:
Pavir.7KG375800, Pavir.7KG377300, Pavir.7KG386800, Pavir.7KG388300, Pavir.7KG390300, Pavir.7KG391000, Pavir.7KG393000, Pavir.7KG404600, Pavir.7KG419600, Pavir.7KG421500, Pavir.7KG423900, Pavir.7KG426900, Pavir.7NG001600, Pavir.7NG006300, Pavir.7NG011600, Pavir.7NG019000, Pavir.7NG022900, Pavir.7NG023600, Pavir.7NG025000, Pavir.7NG026000, Pavir.7NG029900, Pavir.7NG030300, Pavir.7NG030800, Pavir.7NG035100, Pavir.7NG035800,
Pavir.7NG036100, Pavir.7NG037300, Pavir.7NG042700, Pavir.7NG047100, Pavir.7NG049500, Pavir.7NG058400, Pavir.7NG058500, Pavir.7NG063400, Pavir.7NG064300, Pavir.7NG067300, Pavir.7NG072500, Pavir.7NG077400, Pavir.7NG081800, Pavir.7NG096200, Pavir.7NG098600, Pavir.7NG102600, Pavir.7NG103200, Pavir.7NG103600, Pavir.7NG109900, Pavir.7NG110800, Pavir.7NG111300, Pavir.7NG129800, Pavir.7NG132000, Pavir.7NG132400, Pavir.7NG132600,
Pavir.7NG132800, Pavir.7NG134400, Pavir.7NG148000, Pavir.7NG148300, Pavir.7NG149300, Pavir.7NG156800, Pavir.7NG158800, Pavir.7NG158900, Pavir.7NG163900, Pavir.7NG169100, Pavir.7NG171800, Pavir.7NG175400, Pavir.7NG179100, Pavir.7NG183700, Pavir.7NG186900, Pavir.7NG188800, Pavir.7NG190500, Pavir.7NG191300, Pavir.7NG192100, Pavir.7NG195300, Pavir.7NG214800, Pavir.7NG219300, Pavir.7NG226800, Pavir.7NG230100, Pavir.7NG238600,
Pavir.7NG244000, Pavir.7NG246600, Pavir.7NG246800, Pavir.7NG248200, Pavir.7NG251300, Pavir.7NG255900, Pavir.7NG258800, Pavir.7NG265000, Pavir.7NG265500, Pavir.7NG266600, Pavir.7NG271500, Pavir.7NG271900, Pavir.7NG273000, Pavir.7NG273500, Pavir.7NG273600, Pavir.7NG274300, Pavir.7NG279000, Pavir.7NG279400, Pavir.7NG280100, Pavir.7NG281000, Pavir.7NG282300, Pavir.7NG282400, Pavir.7NG289300, Pavir.7NG295100, Pavir.7NG300300,
Pavir.7NG301000, Pavir.7NG302600, Pavir.7NG304500, Pavir.7NG305200, Pavir.7NG305300, Pavir.7NG307500, Pavir.7NG310600, Pavir.7NG317400, Pavir.7NG318200, Pavir.7NG332300, Pavir.7NG336000, Pavir.7NG340200, Pavir.7NG352000, Pavir.7NG352100, Pavir.7NG353700, Pavir.7NG357400, Pavir.7NG360400, Pavir.7NG366600, Pavir.7NG368700, Pavir.7NG371700, Pavir.7NG373400, Pavir.7NG382800, Pavir.7NG388600, Pavir.7NG395900, Pavir.7NG396100,
Pavir.7NG407400, Pavir.7NG407600, Pavir.7NG407700, Pavir.7NG414300, Pavir.7NG418000, Pavir.7NG421900, Pavir.7NG430200, Pavir.7NG430300, Pavir.7NG431000, Pavir.7NG431100, Pavir.7NG431300, Pavir.7NG432600, Pavir.7NG433000, Pavir.7NG435900, Pavir.7NG440500, Pavir.7NG444600, Pavir.7NG448100, Pavir.7NG449000, Pavir.8KG002500, Pavir.8KG002600, Pavir.8KG003200, Pavir.8KG003400, Pavir.8KG006000, Pavir.8KG011000, Pavir.8KG014700,
Pavir.8KG019900, Pavir.8KG023800, Pavir.8KG026000, Pavir.8KG032400, Pavir.8KG033800, Pavir.8KG042300, Pavir.8KG050300, Pavir.8KG056600, Pavir.8KG056900, Pavir.8KG062800, Pavir.8KG063100, Pavir.8KG066400, Pavir.8KG068300, Pavir.8KG071100, Pavir.8KG074300, Pavir.8KG077100, Pavir.8KG079700, Pavir.8KG086400, Pavir.8KG089300, Pavir.8KG095900, Pavir.8KG096000, Pavir.8KG098200, Pavir.8KG099700, Pavir.8KG103300, Pavir.8KG103700,
Pavir.8KG104600, Pavir.8KG114700, Pavir.8KG119300, Pavir.8KG122100, Pavir.8KG126100, Pavir.8KG129300, Pavir.8KG129600, Pavir.8KG134900, Pavir.8KG138300, Pavir.8KG143500, Pavir.8KG146300, Pavir.8KG147400, Pavir.8KG148500, Pavir.8KG158700, Pavir.8KG158800, Pavir.8KG159100, Pavir.8KG161500, Pavir.8KG169000, Pavir.8KG169900, Pavir.8KG175700, Pavir.8KG177200, Pavir.8KG179700, Pavir.8KG180000, Pavir.8KG183600, Pavir.8KG185400,
Pavir.8KG188200, Pavir.8KG189900, Pavir.8KG190900, Pavir.8KG191600, Pavir.8KG192600, Pavir.8KG195100, Pavir.8KG197700, Pavir.8KG201500, Pavir.8KG202600, Pavir.8KG207200, Pavir.8KG210300, Pavir.8KG220100, Pavir.8KG221700, Pavir.8KG224000, Pavir.8KG224400, Pavir.8KG246300, Pavir.8KG246400, Pavir.8KG249100, Pavir.8KG254500, Pavir.8KG255400, Pavir.8KG265400, Pavir.8KG266600, Pavir.8KG271600, Pavir.8KG276300, Pavir.8KG276800,
Pavir.8KG286000, Pavir.8KG286800, Pavir.8KG287100, Pavir.8KG299000, Pavir.8KG299200, Pavir.8KG300700, Pavir.8KG303500, Pavir.8KG306100, Pavir.8KG306200, Pavir.8KG310900, Pavir.8KG315400, Pavir.8KG315700, Pavir.8KG315800, Pavir.8KG317900, Pavir.8KG319700, Pavir.8KG320900, Pavir.8KG327400, Pavir.8KG329700, Pavir.8KG330500, Pavir.8KG331600, Pavir.8KG334400, Pavir.8KG343400, Pavir.8KG343800, Pavir.8KG347000, Pavir.8KG347100,
Pavir.8KG348400, Pavir.8KG352400, Pavir.8KG353600, Pavir.8KG353700, Pavir.8KG356400, Pavir.8KG356600, Pavir.8KG366800, Pavir.8KG373000, Pavir.8KG375200, Pavir.8KG376700, Pavir.8KG377500, Pavir.8KG378200, Pavir.8KG384100, Pavir.8KG387200, Pavir.8KG389500, Pavir.8KG390700, Pavir.8NG002400, Pavir.8NG006000, Pavir.8NG012500, Pavir.8NG014000, Pavir.8NG014800, Pavir.8NG018600, Pavir.8NG021200, Pavir.8NG023500, Pavir.8NG024300,
Pavir.8NG035700, Pavir.8NG036000, Pavir.8NG044500, Pavir.8NG046900, Pavir.8NG047200, Pavir.8NG054600, Pavir.8NG056700, Pavir.8NG061300, Pavir.8NG065000, Pavir.8NG066900, Pavir.8NG068700, Pavir.8NG070700, Pavir.8NG076000, Pavir.8NG081700, Pavir.8NG083000, Pavir.8NG087600, Pavir.8NG092100, Pavir.8NG099000, Pavir.8NG100100, Pavir.8NG101100, Pavir.8NG101200, Pavir.8NG106500, Pavir.8NG114400, Pavir.8NG116400, Pavir.8NG121200,
Pavir.8NG123000, Pavir.8NG125600, Pavir.8NG125800, Pavir.8NG126200, Pavir.8NG126300, Pavir.8NG128300, Pavir.8NG128400, Pavir.8NG131500, Pavir.8NG135300, Pavir.8NG136100, Pavir.8NG139500, Pavir.8NG140300, Pavir.8NG142400, Pavir.8NG143200, Pavir.8NG145300, Pavir.8NG154300, Pavir.8NG160900, Pavir.8NG162000, Pavir.8NG164400, Pavir.8NG166700, Pavir.8NG168400, Pavir.8NG168800, Pavir.8NG172600, Pavir.8NG173500, Pavir.8NG173600,
Pavir.8NG176600, Pavir.8NG179800, Pavir.8NG179900, Pavir.8NG182000, Pavir.8NG186200, Pavir.8NG192000, Pavir.8NG194200, Pavir.8NG198100, Pavir.8NG208200, Pavir.8NG211300, Pavir.8NG213200, Pavir.8NG216200, Pavir.8NG217900, Pavir.8NG221000, Pavir.8NG221400, Pavir.8NG227900, Pavir.8NG228600, Pavir.8NG239500, Pavir.8NG243500, Pavir.8NG243800, Pavir.8NG245000, Pavir.8NG245400, Pavir.8NG247400, Pavir.8NG249100, Pavir.8NG253000,
Pavir.8NG253500, Pavir.8NG256000, Pavir.8NG258400, Pavir.8NG265500, Pavir.8NG265900, Pavir.8NG267200, Pavir.8NG275700, Pavir.8NG278200, Pavir.8NG283300, Pavir.8NG283800, Pavir.8NG287100, Pavir.8NG291100, Pavir.8NG292600, Pavir.8NG294000, Pavir.8NG294500, Pavir.8NG305400, Pavir.8NG309600, Pavir.8NG313000, Pavir.8NG315600, Pavir.8NG316400, Pavir.8NG318300, Pavir.8NG323400, Pavir.8NG325700, Pavir.8NG328100, Pavir.8NG332800,
Pavir.8NG333100, Pavir.8NG333800, Pavir.8NG334800, Pavir.8NG339300, Pavir.8NG340200, Pavir.8NG343000, Pavir.8NG343900, Pavir.8NG354800, Pavir.8NG355700, Pavir.9KG001700, Pavir.9KG002800, Pavir.9KG003200, Pavir.9KG005500, Pavir.9KG007500, Pavir.9KG009300, Pavir.9KG010100, Pavir.9KG011700, Pavir.9KG013400, Pavir.9KG014000, Pavir.9KG029000, Pavir.9KG030100, Pavir.9KG030400, Pavir.9KG030500, Pavir.9KG030600, Pavir.9KG031600,
Pavir.9KG038900, Pavir.9KG041300, Pavir.9KG042200, Pavir.9KG052600, Pavir.9KG052800, Pavir.9KG052900, Pavir.9KG054700, Pavir.9KG058300, Pavir.9KG062900, Pavir.9KG066600, Pavir.9KG071800, Pavir.9KG074300, Pavir.9KG076700, Pavir.9KG085600, Pavir.9KG085800, Pavir.9KG086800, Pavir.9KG090100, Pavir.9KG090500, Pavir.9KG092400, Pavir.9KG093100, Pavir.9KG097500, Pavir.9KG099600, Pavir.9KG113200, Pavir.9KG116800, Pavir.9KG121400,
Pavir.9KG122100, Pavir.9KG123100, Pavir.9KG123400, Pavir.9KG126400, Pavir.9KG127400, Pavir.9KG128800, Pavir.9KG129400, Pavir.9KG131200, Pavir.9KG131400, Pavir.9KG132300, Pavir.9KG133100, Pavir.9KG133400, Pavir.9KG138000, Pavir.9KG139200, Pavir.9KG139900, Pavir.9KG148700, Pavir.9KG149800, Pavir.9KG151100, Pavir.9KG156100, Pavir.9KG157000, Pavir.9KG158800, Pavir.9KG161000, Pavir.9KG165700, Pavir.9KG166800, Pavir.9KG168000,
Pavir.9KG169900, Pavir.9KG170000, Pavir.9KG170800, Pavir.9KG171200, Pavir.9KG172800, Pavir.9KG178900, Pavir.9KG183600, Pavir.9KG185600, Pavir.9KG187800, Pavir.9KG188200, Pavir.9KG190300, Pavir.9KG191600, Pavir.9KG194900, Pavir.9KG196100, Pavir.9KG200600, Pavir.9KG205100, Pavir.9KG206400, Pavir.9KG208900, Pavir.9KG220500, Pavir.9KG221800, Pavir.9KG226000, Pavir.9KG228200, Pavir.9KG233400, Pavir.9KG244000, Pavir.9KG247600,
Pavir.9KG250000, Pavir.9KG250700, Pavir.9KG254400, Pavir.9KG254600, Pavir.9KG256900, Pavir.9KG258700, Pavir.9KG260000, Pavir.9KG260500, Pavir.9KG262400, Pavir.9KG272400, Pavir.9KG274900, Pavir.9KG276700, Pavir.9KG278300, Pavir.9KG286200, Pavir.9KG286900, Pavir.9KG294200, Pavir.9KG296100, Pavir.9KG296900, Pavir.9KG297200, Pavir.9KG297300, Pavir.9KG297500, Pavir.9KG300500, Pavir.9KG304200, Pavir.9KG307600, Pavir.9KG312300,
Pavir.9KG313800, Pavir.9KG314100, Pavir.9KG317300, Pavir.9KG320500, Pavir.9KG321800, Pavir.9KG324100, Pavir.9KG326800, Pavir.9KG327000, Pavir.9KG328300, Pavir.9KG333500, Pavir.9KG336800, Pavir.9KG338600, Pavir.9KG339500, Pavir.9KG340200, Pavir.9KG340700, Pavir.9KG341800, Pavir.9KG343000, Pavir.9KG344700, Pavir.9KG349300, Pavir.9KG353100, Pavir.9KG354000, Pavir.9KG367500, Pavir.9KG370400, Pavir.9KG371100, Pavir.9KG371500,
Pavir.9KG372900, Pavir.9KG374800, Pavir.9KG375800, Pavir.9KG376700, Pavir.9KG378900, Pavir.9KG380400, Pavir.9KG382500, Pavir.9KG393300, Pavir.9KG394400, Pavir.9KG399600, Pavir.9KG401700, Pavir.9KG403000, Pavir.9KG406000, Pavir.9KG406100, Pavir.9KG409900, Pavir.9KG410000, Pavir.9KG413500, Pavir.9KG415700, Pavir.9KG416000, Pavir.9KG419200, Pavir.9KG427800, Pavir.9KG431100, Pavir.9KG438000, Pavir.9KG441400, Pavir.9KG447600,
Pavir.9KG448600, Pavir.9KG449500, Pavir.9KG451500, Pavir.9KG451600, Pavir.9KG455800, Pavir.9KG455900, Pavir.9KG456200, Pavir.9KG464700, Pavir.9KG464900, Pavir.9KG465900, Pavir.9KG470300, Pavir.9KG476000, Pavir.9KG477500, Pavir.9KG481500, Pavir.9KG482600, Pavir.9KG491600, Pavir.9KG493100, Pavir.9KG495300, Pavir.9KG500000, Pavir.9KG500100, Pavir.9KG502900, Pavir.9KG504400, Pavir.9KG511000, Pavir.9KG513800, Pavir.9KG513900,
Pavir.9KG515600, Pavir.9KG524900, Pavir.9KG525200, Pavir.9KG525800, Pavir.9KG540800, Pavir.9KG543400, Pavir.9KG551400, Pavir.9KG551500, Pavir.9KG553300, Pavir.9KG557700, Pavir.9KG563300, Pavir.9KG564600, Pavir.9KG566900, Pavir.9KG569600, Pavir.9KG574500, Pavir.9KG575900, Pavir.9KG580700, Pavir.9KG581400, Pavir.9KG584400, Pavir.9KG584900, Pavir.9KG585000, Pavir.9KG586200, Pavir.9KG589600, Pavir.9KG593100, Pavir.9KG595500,
Pavir.9KG597900, Pavir.9KG598200, Pavir.9KG602000, Pavir.9KG605200, Pavir.9KG605300, Pavir.9KG610100, Pavir.9KG617300, Pavir.9KG618400, Pavir.9KG618800, Pavir.9KG619800, Pavir.9KG626000, Pavir.9KG627500, Pavir.9KG628000, Pavir.9KG629400, Pavir.9KG629500, Pavir.9KG632200, Pavir.9KG633000, Pavir.9KG642800, Pavir.9KG646200, Pavir.9KG651200, Pavir.9KG651300, Pavir.9KG652400, Pavir.9KG653700, Pavir.9NG002500, Pavir.9NG004900,
Pavir.9NG005400, Pavir.9NG005700, Pavir.9NG008800, Pavir.9NG009900, Pavir.9NG012100, Pavir.9NG018500, Pavir.9NG020300, Pavir.9NG021100, Pavir.9NG024700, Pavir.9NG025600, Pavir.9NG028600, Pavir.9NG031800, Pavir.9NG032300, Pavir.9NG041200, Pavir.9NG042800, Pavir.9NG045500, Pavir.9NG047100, Pavir.9NG053000, Pavir.9NG053500, Pavir.9NG057500, Pavir.9NG057800, Pavir.9NG061400, Pavir.9NG072900, Pavir.9NG073700, Pavir.9NG075500,
Pavir.9NG076000, Pavir.9NG085100, Pavir.9NG085800, Pavir.9NG089800, Pavir.9NG095900, Pavir.9NG102300, Pavir.9NG111600, Pavir.9NG114600, Pavir.9NG116600, Pavir.9NG125700, Pavir.9NG130700, Pavir.9NG132600, Pavir.9NG138900, Pavir.9NG139600, Pavir.9NG141500, Pavir.9NG142700, Pavir.9NG143100, Pavir.9NG146500, Pavir.9NG147700, Pavir.9NG150200, Pavir.9NG151900, Pavir.9NG155000, Pavir.9NG155200, Pavir.9NG157200, Pavir.9NG157600,
Pavir.9NG162800, Pavir.9NG162900, Pavir.9NG163400, Pavir.9NG164100, Pavir.9NG168500, Pavir.9NG174900, Pavir.9NG175500, Pavir.9NG176500, Pavir.9NG176600, Pavir.9NG177200, Pavir.9NG177500, Pavir.9NG178000, Pavir.9NG179300, Pavir.9NG181400, Pavir.9NG192100, Pavir.9NG197300, Pavir.9NG199200, Pavir.9NG202800, Pavir.9NG208700, Pavir.9NG208800, Pavir.9NG214400, Pavir.9NG217100, Pavir.9NG218300, Pavir.9NG219100, Pavir.9NG225400,
Pavir.9NG229300, Pavir.9NG231600, Pavir.9NG232300, Pavir.9NG236700, Pavir.9NG240700, Pavir.9NG244500, Pavir.9NG245300, Pavir.9NG247600, Pavir.9NG250700, Pavir.9NG250900, Pavir.9NG252500, Pavir.9NG257700, Pavir.9NG258600, Pavir.9NG262100, Pavir.9NG264300, Pavir.9NG268500, Pavir.9NG270100, Pavir.9NG271500, Pavir.9NG275600, Pavir.9NG277600, Pavir.9NG280900, Pavir.9NG281100, Pavir.9NG281500, Pavir.9NG294900, Pavir.9NG296000,
Pavir.9NG299800, Pavir.9NG303200, Pavir.9NG304800, Pavir.9NG313500, Pavir.9NG314900, Pavir.9NG322200, Pavir.9NG322300, Pavir.9NG332300, Pavir.9NG333000, Pavir.9NG333300, Pavir.9NG333400, Pavir.9NG335000, Pavir.9NG338900, Pavir.9NG342500, Pavir.9NG343600, Pavir.9NG346400, Pavir.9NG348200, Pavir.9NG349700, Pavir.9NG355300, Pavir.9NG355800, Pavir.9NG357300, Pavir.9NG358600, Pavir.9NG359000, Pavir.9NG371500, Pavir.9NG371600,
Pavir.9NG371700, Pavir.9NG373900, Pavir.9NG374600, Pavir.9NG375300, Pavir.9NG377000, Pavir.9NG380200, Pavir.9NG380700, Pavir.9NG381500, Pavir.9NG384400, Pavir.9NG386700, Pavir.9NG394900, Pavir.9NG396000, Pavir.9NG396400, Pavir.9NG405000, Pavir.9NG407400, Pavir.9NG411300, Pavir.9NG414900, Pavir.9NG415800, Pavir.9NG417100, Pavir.9NG427100, Pavir.9NG429800, Pavir.9NG434500, Pavir.9NG437500, Pavir.9NG440800, Pavir.9NG441800,
Pavir.9NG443400, Pavir.9NG444900, Pavir.9NG445000, Pavir.9NG446500, Pavir.9NG446600, Pavir.9NG453200, Pavir.9NG454600, Pavir.9NG461800, Pavir.9NG462100, Pavir.9NG464300, Pavir.9NG469900, Pavir.9NG474700, Pavir.9NG476000, Pavir.9NG483500, Pavir.9NG486800, Pavir.9NG489700, Pavir.9NG495900, Pavir.9NG496100, Pavir.9NG500900, Pavir.9NG501400, Pavir.9NG502800, Pavir.9NG506200, Pavir.9NG508900, Pavir.9NG510400, Pavir.9NG511300,
Pavir.9NG512000, Pavir.9NG512800, Pavir.9NG513100, Pavir.9NG517500, Pavir.9NG517900, Pavir.9NG518000, Pavir.9NG518200, Pavir.9NG520900, Pavir.9NG521500, Pavir.9NG524300, Pavir.9NG530900, Pavir.9NG535900, Pavir.9NG537000, Pavir.9NG540600, Pavir.9NG542000, Pavir.9NG542300, Pavir.9NG543500, Pavir.9NG543600, Pavir.9NG544600, Pavir.9NG545100, Pavir.9NG545500, Pavir.9NG549900, Pavir.9NG552400, Pavir.9NG555800, Pavir.9NG556200,
Pavir.9NG560900, Pavir.9NG561100, Pavir.9NG564900, Pavir.9NG571500, Pavir.9NG573000, Pavir.9NG575400, Pavir.9NG575600, Pavir.9NG576800, Pavir.9NG579200, Pavir.9NG579500, Pavir.9NG579900, Pavir.9NG582100, Pavir.9NG582300, Pavir.9NG585500, Pavir.9NG587200, Pavir.9NG588200, Pavir.9NG588800, Pavir.9NG591200, Pavir.9NG600000, Pavir.9NG601200, Pavir.9NG601700, Pavir.9NG605200, Pavir.9NG606500, Pavir.9NG610400, Pavir.9NG610700,
Pavir.9NG612800, Pavir.9NG617700, Pavir.9NG619500, Pavir.9NG622000, Pavir.9NG624100, Pavir.9NG624400, Pavir.9NG625800, Pavir.9NG628800, Pavir.9NG630300, Pavir.9NG632400, Pavir.9NG636600, Pavir.9NG638700, Pavir.9NG639200, Pavir.9NG640500, Pavir.9NG645200, Pavir.9NG646400, Pavir.9NG647400, Pavir.9NG648600, Pavir.9NG649900, Pavir.9NG650300, Pavir.9NG650800, Pavir.9NG659400, Pavir.9NG660900, Pavir.9NG663900, Pavir.9NG664300,
Pavir.9NG671000, Pavir.9NG673600, Pavir.9NG674800, Pavir.9NG676200, Pavir.9NG676300, Pavir.9NG677200, Pavir.9NG682600, Pavir.9NG684200, Pavir.9NG686700, Pavir.9NG694500, Pavir.9NG697700, Pavir.9NG698200, Pavir.9NG713900, Pavir.9NG717800, Pavir.9NG721000, Pavir.9NG730900, Pavir.9NG736400, Pavir.9NG737900, Pavir.9NG739200, Pavir.9NG743100, Pavir.9NG744100, Pavir.9NG744300, Pavir.9NG748000, Pavir.9NG749100, Pavir.9NG750900,
Pavir.9NG756400, Pavir.9NG758600, Pavir.9NG759200, Pavir.9NG761000, Pavir.9NG763500, Pavir.9NG768800, Pavir.9NG772700, Pavir.9NG777000, Pavir.9NG777100, Pavir.9NG779400, Pavir.9NG779600, Pavir.9NG781300, Pavir.9NG781500, Pavir.9NG797400, Pavir.9NG804400, Pavir.9NG806800, Pavir.9NG807000, Pavir.9NG811400, Pavir.9NG811500, Pavir.9NG814500, Pavir.9NG815000, Pavir.9NG819100, Pavir.9NG819600, Pavir.9NG827000, Pavir.9NG827400,
Pavir.9NG833100, Pavir.9NG833200, Pavir.9NG836600, Pavir.9NG838900, Pavir.9NG841000, Pavir.9NG844900, Pavir.9NG847700, Pavir.9NG851400, Pavir.9NG855200, Pavir.9NG855500, Pavir.J000200, Pavir.J006200, Pavir.J008900, Pavir.J009700, Pavir.J011400, Pavir.J025400, Pavir.J032700, Pavir.J033500, Pavir.J033900, Pavir.J040700, Pavir.J042600, Pavir.J044500, Pavir.J045300, Pavir.J060200, Pavir.J062200,
Pavir.J065400, Pavir.J066800, Pavir.J076300, Pavir.J077200, Pavir.J079400, Pavir.J081800, Pavir.J091700, Pavir.J092800, Pavir.J096100, Pavir.J096200, Pavir.J107900, Pavir.J110600, Pavir.J116500, Pavir.J121800, Pavir.J123200, Pavir.J125300, Pavir.J128300, Pavir.J134000, Pavir.J137200, Pavir.J139400, Pavir.J142000, Pavir.J160400, Pavir.J160700, Pavir.J162400, Pavir.J163800,
Pavir.J166000, Pavir.J166500, Pavir.J169500, Pavir.J173800, Pavir.J176700, Pavir.J185000, Pavir.J186500, Pavir.J186900, Pavir.J189400, Pavir.J189600, Pavir.J196600, Pavir.J205500, Pavir.J205700, Pavir.J209800, Pavir.J212300, Pavir.J214100, Pavir.J215200, Pavir.J220800, Pavir.J221400, Pavir.J226600, Pavir.J227100, Pavir.J227800, Pavir.J227900, Pavir.J230100, Pavir.J233900,
Pavir.J238800, Pavir.J247500, Pavir.J247600, Pavir.J252600, Pavir.J255600, Pavir.J257000, Pavir.J259400, Pavir.J260600, Pavir.J270300, Pavir.J271100, Pavir.J274800, Pavir.J275100, Pavir.J277800, Pavir.J283900, Pavir.J284800, Pavir.J285900, Pavir.J288000, Pavir.J291800, Pavir.J293700, Pavir.J294900, Pavir.J299500, Pavir.J300100, Pavir.J307600, Pavir.J309500, Pavir.J309600,
Pavir.J311400, Pavir.J320500, Pavir.J329200, Pavir.J330300, Pavir.J331300, Pavir.J331400, Pavir.J332200, Pavir.J334900, Pavir.J344000, Pavir.J353700, Pavir.J365800, Pavir.J367800, Pavir.J379000, Pavir.J381100, Pavir.J382100, Pavir.J384100, Pavir.J384600, Pavir.J388700, Pavir.J391700, Pavir.J400600, Pavir.J402600, Pavir.J402700, Pavir.J404300, Pavir.J406600, Pavir.J411600,
Pavir.J413900, Pavir.J417600, Pavir.J423100, Pavir.J425700, Pavir.J430100, Pavir.J433700, Pavir.J436500, Pavir.J440600, Pavir.J440700, Pavir.J444800, Pavir.J446300, Pavir.J449900, Pavir.J453800, Pavir.J458100, Pavir.J465800, Pavir.J466800, Pavir.J467900, Pavir.J468900, Pavir.J475700, Pavir.J483900, Pavir.J485800, Pavir.J486800, Pavir.J488100, Pavir.J495500, Pavir.J496000,
Pavir.J496500, Pavir.J502000, Pavir.J515500, Pavir.J523500, Pavir.J528000, Pavir.J528600, Pavir.J531900, Pavir.J544200, Pavir.J551400, Pavir.J553500, Pavir.J562000, Pavir.J562800, Pavir.J570800, Pavir.J573800, Pavir.J576700, Pavir.J578800, Pavir.J579000, Pavir.J580400, Pavir.J586500, Pavir.J589200, Pavir.J600800, Pavir.J604400, Pavir.J604800, Pavir.J606700, Pavir.J612100,
Pavir.J612300, Pavir.J614100, Pavir.J637300, Pavir.J652300, Pavir.J653400, Pavir.J654500, Pavir.J664000, Pavir.J664900, Pavir.J671300, Pavir.J672900, Pavir.J673000, Pavir.J675500, Pavir.J684900, Pavir.J686100, Pavir.J686200, Pavir.J691700, Pavir.J692000, Pavir.J695600, Pavir.J706800, Pavir.J707900, Pavir.J708900, Pavir.J717200, Pavir.J719500, Pavir.J724800, Pavir.J725500,
Pavir.J727500, Pavir.J733500, Pavir.J734800, Pavir.J737000, Pavir.J743200, Pavir.J743800, Pavir.J757700, Pavir.J762400, Pavir.J762500, Pavir.J778700, Pavir.J780200, Pavir.J780700, Pavir.J788000, Pavir.J789300

Regulon: Pavir.5NG507600 targets
